L-methionine biosynthesis via de novo pathway in Oryctolagus cuniculus

Class: Amino-acid biosynthesis. Proteins placed by automatic annotation (unreviewed entries).

Sub-pathway: L-methionine from L-homocysteine (MetH route)
Step 1 of 1: methionine synthase (EC 2.1.1.13). Genes: ENSOCUG00000009762.3 (G1SXW3)
  (6S)-5-methyl-5,6,7,8-tetrahydrofolate + L-homocysteine = (6S)-5,6,7,8-tetrahydrofolate + L-methionine [RHEA:11172]
